Pentose and glucuronate interconversions in Klebsiella quasipneumoniae
Subsystem of 1463165.411 (emmamglass/ProbioticsAndWomensHealth), a genome-scale metabolic model of Klebsiella quasipneumoniae. It holds 29 reactions and 46 genes.
The model file names no subsystems; reactions are grouped by the subsystem or pathway that their identifiers have in BiGG, VMH, KEGG or MetaCyc, so a group may be only a fragment of its pathway.
Identifiers like ebu:CUC76_25470 are KEGG genes, often of other species, which seem to stand in for this genome's matching genes.

1. GALU (rxn38117_c), EC 2.7.7.9
   UTP + Glucose-1-phosphate ⇌ UDP-glucose + PPi  (cytosol)
   Genes: ebu:CUC76_25470 or kpk:A593_02380

2. Atp:L-Xylulose 1-Phosphotransferase (rxn01390_c), EC 2.7.1.5
   L-Lyxulose + ATP ⇌ L-Xylulose 1-phosphate + ADP + H+  (cytosol)
   Genes: kqu:AVR78_04920

3. L-Xylulose 1-Phosphate Glycolaldehyde-Lyase (Glycerone-Phosphate-Forming) (rxn01308_c), EC 4.1.2.19
   L-Xylulose 1-phosphate ⇌ Glycerone-phosphate + Glycolaldehyde  (cytosol)
   Genes: kqu:AVR78_04910

4. 2-Dehydro-3-Deoxy-D-Pentonate Glycolaldehyde-Lyase (Pyruvate-Forming) (rxn01306_c), EC 4.1.2.28
   2-Dehydro-3-deoxy-D-xylonate ⇌ Pyruvate + Glycolaldehyde  (cytosol)
   Genes: lrs:PX52LOC_00995

5. D-mannonate hydro-lyase (rxn03885_c), EC 4.2.1.8
   D-Mannonate → 2-keto-3-deoxygluconate + H2O  (cytosol)
   Genes: ebu:CUC76_18200 or sgl:SG1838 or csz:CSSP291_08550 or kqu:AVR78_22290

6. 2-Dehydro-3-deoxy-D-gluconate:NAD+ 5-oxidoreductase (rxn01124_c), EC 1.1.1.125, 1.1.1.127
   NAD + 2-keto-3-deoxygluconate ⇌ 2,5-Diketo-3-deoxy-D-gluconate + NADH + H+  (cytosol)
   Genes: ebu:CUC76_04495 or kqv:B8P98_05500 or mee:DA075_11280 or acta:C1701_23460 or kva:Kvar_0805

7. D-xylose aldose-ketose-isomerase (rxn38835_c), EC 5.3.1.5
   alpha-D-Xylose ⇌ D-Lyxulose  (cytosol)
   Genes: kqu:AVR78_03540 or kqu:AVR78_07385 or cohn:KCTCHS21_33930

8. Xylulokinase (rxn32122_c), EC 2.7.1.17
   ATP + D-Lyxulose ⇌ ADP + H+ + D-Xylulose5-phosphate  (cytosol)
   Genes: pmad:BAY61_05295 or kqu:AVR78_03535 or kpe:KPK_3940 or lpil:LIP_2119 or ebu:CUC76_23770

9. L-ribulose-5-phosphate 4-epimerase (rxn04082_c), EC 5.1.3.4
   L-ribulose-5-phosphate ⇌ D-Xylulose5-phosphate  (cytosol)
   Genes: ebu:CUC76_11355 or kqu:AVR78_06870

10. D-arabinitol:NAD 4-oxidoreductase (rxn03883_c), EC 1.1.1.11
   D-Lyxitol + NAD ⇌ NADH + H+ + D-Lyxulose  (cytosol)
   Genes: psts:E05_23030 or ebu:CUC76_23765

11. D-arabinitol:NADP+ oxidoreductase (rxn04941_c), EC 1.1.1.287
   NADP + D-Lyxitol ⇌ NADPH + H+ + D-Lyxulose  (cytosol)
   Genes: msv:Mesil_0155

12. Ribitol:NAD+ 2-oxidoreductase (rxn15276_c), EC 1.1.1.56
   Ribitol + NAD ⇌ NADH + H+ + alpha-D-Ribulose  (cytosol)
   Genes: kqu:AVR78_21965

13. ATP:D-ribulose 5-phosphotransferase (rxn15219_c), EC 2.7.1.16
   alpha-D-Ribulose + ATP ⇌ ADP + H+ + D-Ribulose5-phosphate  (cytosol)
   Genes: ebu:CUC76_23745 or ebu:CUC76_11345

14. D-arabinitol:NADP+ oxidoreductase (rxn15661_c), EC 1.1.1.287
   NADP + D-Lyxitol ⇌ NADPH + H+ + alpha-D-Ribulose  (cytosol)
   Genes: msv:Mesil_0155

15. ATP:3-dehydro-L-gulonate 6-phosphotransferase (rxn04930_c), EC 2.7.1.53
   3-Dehydro-L-gulonate + ATP ⇌ ADP + H+ + 3-keto-L-gulonate-6-phosphate  (cytosol)
   Genes: kqu:AVR78_09645

16. 3-dehydro-L-gulonate-6-phosphate carboxy-lyase (rxn04928_c), EC 4.1.1.85
   3-keto-L-gulonate-6-phosphate + H+ → CO2 + L-Xylulose 5-phosphate  (cytosol)
   Genes: kva:Kvar_4665

17. ATP:L-xylulose 5-phosphotransferase (rxn01389_c), EC 2.7.1.53
   L-Lyxulose + ATP ⇌ L-Xylulose 5-phosphate + ADP + H+  (cytosol)
   Genes: kqu:AVR78_09645

18. Ribulose Phosphate 3 Epimerase (rxn33862_c), EC 5.-.-.-, 5.1.3.1, 5.1.3.22
   L-ribulose-5-phosphate ⇌ L-Xylulose 5-phosphate  (cytosol)
   Genes: bww:bwei_2923 or ebu:CUC76_13105

19. D-Mannonate:NAD+ 5-oxidoreductase (rxn01775_c), EC 1.1.1.57
   D-Mannonate + NAD ⇌ D-Fructuronate + NADH + H+  (cytosol)
   Genes: kpm:KPHS_36710 or kqu:AVR78_17050

20. D-glucuronate aldose-ketose-isomerase (rxn15213_c), EC 5.3.1.12
   beta-D-Glucuronic acid ⇌ D-Fructuronate  (cytosol)
   Genes: kqu:AVR78_01445

21. D-Galacturonate aldose-ketose-isomerase (rxn15293_c), EC 5.3.1.12
   galacturonate ⇌ D-Tagaturonate  (cytosol)
   Genes: kqu:AVR78_01445

22. D-Altronate:NAD+ 3-oxidoreductase (rxn01857_c), EC 1.1.1.58
   D-Altronate + NAD ⇌ NADH + H+ + D-Tagaturonate  (cytosol)
   Genes: sbu:SpiBuddy_3010 or ebu:CUC76_02780

23. D-xylose:NADP+ 1-oxidoreductase (rxn15188_c), EC 1.1.1.179
   beta-D-Xylose + NADP ⇌ D-Xylonolactone + NADPH + H+  (cytosol)
   Genes: pxl:BS614_29785 or ppsc:EHS13_09180 or plen:EIM92_05870

24. D-xylose:NAD+ 1-oxidoreductase (rxn15186_c), EC 1.1.1.121
   NAD + beta-D-Xylose ⇌ NADH + H+ + D-Xylonolactone  (cytosol)
   Genes: pxl:BS614_29785 or ppsc:EHS13_09180 or plen:EIM92_05870

25. 4-(4-Deoxy-Alpha-D-Galact-4-Enuronosyl)-D-Galacturonate Lyase (rxn03042_c), EC 4.2.2.6
   4-(4-Deoxy-alpha-D-gluc-4-enuronosyl)-D-galacturonate → 2 5-Dehydro-4-deoxy-D-glucuronate  (cytosol)
   Genes: kqu:AVR78_00165

26. L-Arabinose aldose-ketose-isomerase (rxn15245_c), EC 5.3.1.4
   alpha-L-Arabinose ⇌ L-Ribulose  (cytosol)
   Genes: kqu:AVR78_08510

27. ATP:L-ribulose 5-phosphotransferase (rxn01763_c), EC 2.7.1.16
   L-Ribulose + ATP ⇌ L-ribulose-5-phosphate + ADP + H+  (cytosol)
   Genes: ebu:CUC76_11345

28. 2,5-dioxopentanoate:NADP+ 5-oxidoreductase (rxn00196_c), EC 1.2.1.26, 1.2.1.3
   2,5-Dioxopentanoate + H2O + NADP ⇌ NADPH + 2-Oxoglutarate + 2 H+  (cytosol)
   Genes: ebu:CUC76_12000

29. D-Altronate Hydro-Lyase (2-Dehydro-3-Deoxy-D-Gluconate-Forming) (rxn01122_c), EC 4.2.1.7
   D-Altronate → H2O + 2-keto-3-deoxygluconate  (cytosol)
   Genes: kqu:AVR78_01440

Genes: ebu:CUC76_25470, kpk:A593_02380, kqu:AVR78_04920, ebu:CUC76_11355, kqu:AVR78_06870, ebu:CUC76_18200, sgl:SG1838, csz:CSSP291_08550, kqu:AVR78_22290, ebu:CUC76_04495, kqv:B8P98_05500, mee:DA075_11280, acta:C1701_23460, kva:Kvar_0805, kqu:AVR78_03540, kqu:AVR78_07385, cohn:KCTCHS21_33930, pmad:BAY61_05295, kqu:AVR78_03535, kpe:KPK_3940, lpil:LIP_2119, ebu:CUC76_23770, ebu:CUC76_23745, ebu:CUC76_11345, kqu:AVR78_21965, kqu:AVR78_09645, kpm:KPHS_36710, kqu:AVR78_17050, kqu:AVR78_01445, psts:E05_23030, ebu:CUC76_23765, pxl:BS614_29785, ppsc:EHS13_09180, plen:EIM92_05870, kqu:AVR78_04910, msv:Mesil_0155, sbu:SpiBuddy_3010, ebu:CUC76_02780, kqu:AVR78_00165, lrs:PX52LOC_00995, bww:bwei_2923, ebu:CUC76_13105, kva:Kvar_4665, kqu:AVR78_08510, ebu:CUC76_12000, kqu:AVR78_01440